DTTP biosynthesis in Mollisia scopiformis

Class: Pyrimidine metabolism. Proteins placed by automatic annotation (unreviewed entries).

Member: thymidylate synthase (EC 2.1.1.45). Genes: LY89DRAFT_719271 (A0A194X8T5)
  dUMP + (6R)-5,10-methylene-5,6,7,8-tetrahydrofolate = 7,8-dihydrofolate + dTMP [RHEA:12104]
